Organism: Brassica rapa
Source: MapMan bin assignment (PLAZA 5.0)

UBP deubiquitinase activities (39):
BraA08t32295Z, BraA08t35570Z, BraA03t10561Z, BraA10t43610Z, BraA03t12099Z, BraA10t43951Z, BraA01t00678Z, BraA01t04154Z, BraA01t00083Z, BraA03t10366Z, BraA06t23436Z, BraA01t00618Z, BraA03t14597Z, BraA02t05051Z, BraA06t24901Z, BraA06t26154Z, BraA09t41158Z, BraA08t34318Z, BraA08t33864Z, BraA08t34280Z, BraA03t12895Z, BraA03t09640Z, BraA09t38892Z, BraA01t01526Z, BraA06t24459Z,
BraA02t04884Z, BraA05t22544Z, BraA04t18585Z, BraA09t42101Z, BraA04t18228Z, BraA05t21341Z, BraA10t45018Z, BraA09t41011Z, BraA08t35038Z, BraA05t20221Z, BraA04t18227Z, BraA04t17498Z, BraA06t25772Z, BraA02t05880Z

OTU deubiquitinase activities (21):
BraA09t36599Z, BraA10t45235Z, BraA03t09857Z, BraA05t21524Z, BraA03t09494Z, BraA03t13414Z, BraA10t45297Z, BraA07t29532Z, BraA06t23501Z, BraA02t04756Z, BraA07t28936Z, BraA01t03412Z, BraA03t11341Z, BraA09t40888Z, BraA04t17661Z, BraSC56t46381Z, BraA09t40518Z, BraA03t09533Z, BraA04t15724Z, BraA08t34541Z, BraA04t15762Z

UCH deubiquitinase activities (4):
BraA03t10095Z, BraA01t00901Z, BraA03t14138Z, BraA07t30919Z

MapMan bin: Protein homeostasis > ubiquitin-proteasome system > ubiquitin-fold protein deconjugation > ubiquitin deconjugation
Identifier: 19.2.3.1
Parent bin: Protein homeostasis > ubiquitin-proteasome system > ubiquitin-fold protein deconjugation
Child terms with annotated genes: Protein homeostasis > ubiquitin-proteasome system > ubiquitin-fold protein deconjugation > ubiquitin deconjugation > UBP deubiquitinase activities (39); Protein homeostasis > ubiquitin-proteasome system > ubiquitin-fold protein deconjugation > ubiquitin deconjugation > OTU deubiquitinase activities (21); Protein homeostasis > ubiquitin-proteasome system > ubiquitin-fold protein deconjugation > ubiquitin deconjugation > UCH deubiquitinase activities (4)
